# Streptomycin biosynthesis - Kitasatospora hibisci
KEGG pathway knb00521
Organism: Kitasatospora hibisci (Prokaryotes > Bacteria > Actinomycetota > Kitasatospora)
Genes are placed on KEGG's reference pathway by orthology. The organism may not use every step.
Only part of this genome's gene assignments is listed here.
Class: Metabolism > Biosynthesis of other secondary metabolites

Reactions:
* dTDP-glucose => dTDP-4-oxo-6-deoxy-D-glucose. dTDP-glucose <=> dTDP-4-oxo-6-deoxy-D-glucose + H2O (R06513, EC 4.2.1.46). Catalysed by dTDP-glucose 4,6-dehydratase: rfbB (ACF9IK_24060), rfbB (ACF9IK_31765).
* D-Glucose 1-phosphate <=> D-Glucose 6-phosphate (R08639, EC 5.4.2.2). Catalysed by phosphoglucomutase: pgm (ACF9IK_02725).
* D-Glucose 6-phosphate <=> 1D-myo-Inositol 3-phosphate (R07324, EC 5.5.1.4). Catalysed by myo-inositol-1-phosphate synthase: ACF9IK_17750.
* D-Glucose => D-Glucose 6-phosphate. ATP + D-Glucose <=> ADP + D-Glucose 6-phosphate (R00299, EC 2.7.1.2). Catalysed by glucokinase: ACF9IK_02575, ACF9IK_25990.
